A KEGG organism pathway
Organism: Cylindrospermopsis raciborskii (Prokaryotes > Bacteria > Cyanobacteriota > Cylindrospermopsis)
The steps and any description are KEGG's general ones. This genome's genes are matched to them by orthology.

Reaction sequence 1
(1) Nitrate => Nitrite. Nitrite + H2O + 2 Oxidized ferredoxin <=> Nitrate + 2 Reduced ferredoxin (R00791, EC 1.7.7.2). Catalysed by ferredoxin-nitrate reductase: L3I90_13230.
(2) Nitrite => Ammonia. Ammonia + 2 H2O + 6 Oxidized ferredoxin <=> Nitrite + 6 Reduced ferredoxin + 6 H+ (R00790, EC 1.7.7.1). Catalysed by ferredoxin-nitrite reductase: L3I90_00575, L3I90_13205.

Further reactions
Nitrogen => Ammonia. 16 ATP + Nitrogen + 8 Reduced ferredoxin + 8 H+ + 16 H2O <=> 16 Orthophosphate + 16 ADP + 8 Oxidized ferredoxin + 2 Ammonia + Hydrogen (R05185, EC 1.18.6.1). Catalysed by nitrogenase molybdenum-iron protein alpha chain: nifD (L3I90_03120); nitrogenase iron protein NifH: nifH (L3I90_03125); nitrogenase molybdenum-iron protein beta chain: nifK (L3I90_03115).
Ammonia => L-Glutamine. ATP + L-Glutamate + Ammonia <=> ADP + Orthophosphate + L-Glutamine (R00253, EC 6.3.1.2). Catalysed by glutamine synthetase: glnA (L3I90_10705).
L-Glutamine => L-Glutamate. 2 L-Glutamate + 2 Oxidized ferredoxin <=> L-Glutamine + 2-Oxoglutarate + 2 Reduced ferredoxin + 2 H+ (R00021, EC 1.4.7.1). Catalysed by glutamate synthase (ferredoxin): L3I90_16415.
HCO3- + Cyanate => Carbamate. Cyanate + H+ + HCO3- <=> CO2 + Carbamate (R03546, EC 4.2.1.104). Catalysed by cyanate lyase: cynS (L3I90_14460).

Other genes on the map
L3I90_13210: ABC transporter substrate-binding protein [K15576]
ntrB (L3I90_13215): nitrate ABC transporter permease [K15577]
L3I90_13220: nitrate ABC transporter ATP-binding protein [K15578; EC 7.3.2.4]
L3I90_13225: nitrate ABC transporter ATP-binding protein [K15579]

This pathway is Nitrogen metabolism - Cylindrospermopsis raciborskii.
KEGG pathway crk00910
Class: Metabolism > Energy metabolism

The biological process of the nitrogen cycle is a complex interplay among different microorganisms catalyzing different reactions, where nitrogen is found in various oxidation states ranging from +5 in nitrate to -3 in ammonia. The core nitrogen cycle involves four reduction pathways and two oxidation pathways. Nitrogen fixation is the process of reducing atmospheric molecular nitrogen to ammonia, a biologically useful reduced form incorporated into amino acids and other vital compounds. The ability of fixing atmospheric nitrogen by the nitrogenase enzyme complex is present in restricted prokaryotes (diazotrophs). The other reduction pathways are assimilatory nitrate reduction and dissimilatory nitrate reduction both for conversion to ammonia, and denitrification. Denitrification is a respiration in which nitrate or nitrite is reduced as a terminal electron acceptor under low oxygen or anoxic conditions, producing gaseous nitrogen compounds (N2, NO and N2O) to the atmosphere. The two oxidation pathways are nitrification and anaerobic ammonium oxidation (anammox). Nitrification is the oxidation of ammonia (NH3) with oxygen into nitrite followed by the oxidation of nitrite into nitrate. The first step is performed by ammonia-oxidizing microorganisms (e.g., Nitrosomonas and Nitrosococcus) and the second step by nitrite-oxidizing microorganisms (e.g., Nitrobacter). Anammox is a biochemical process of oxidizing ammonium (NH4+) into dinitrogen gas (N2) using nitrite as an electron acceptor. It occurs in the anammoxosome, a membrane bound compartment inside the cytoplasm, of anammox bacteria (e.g., Planctomycetes).

Modules complete in this genome
Assimilatory nitrate reduction, nitrate => ammonia (M00531)
Nitrogen fixation, nitrogen => ammonia (M00175)
